UTP and CTP dephosphorylation I

Organism: Manihot esculenta
Source: CassavaCyc enzyme list, placed on PMN pathways by enzyme name (computationally predicted pathway/genome database)

Identifier: PWY-7185
Synonyms: pyrimidine nucleotides dephosphorylation
Pathway class: UTP and CTP Dephosphorylation
Linked pathways: UTP -> superpathway of pyrimidine ribonucleotides de novo biosynthesis
Evidence in the reference record: computational

Summary (from the reference record of this pathway):
General Background The de novo pathway of pyrimidine nucleotide synthesis produces only the uridine ribonucleotide UMP. All other ribo- and deoxyribonucleotides have to be derived from that nucleotide. Neither UMP nor UDP can be directly converted to CMP or CDP, respectively. The only uridine-based nucleotide that can be converted to a cytidine-based nucleotide is the triphosphate form UTP. Thus the conversion of uridine-based nucleotides to cytidine-based nucleotides involves the phosphorylation of the de novo-synthesized UMP to UTP and its conversion to CTP (see UTP and CTP de novo biosynthesis). Since the mono- and diphosphate forms are essential for protein and lipid glycosylation reactions (for example, in compounds such as CDP-glycerol and CMP-3-deoxy-β-D-manno-octulosonate), nucleotide triphosphates need to be dephosphorylated to the mono- and diphosphate forms. There are many enzymes that catalyze phosphorylation, dephosphorylation, and amination of pyrimidine nucleotides, and these enzymes are often restricted to specific taxonomic groups. Thus, several pathway variants exist in MetaCyc to describe these transformations. About This Pathway This pathway is predicted to occur only in eukaryotes and thermophilic bacteria and archaea, since one of its key enzymes, EC 3.6.1.15, nucleoside-triphosphatase, is not present in mesophilic bacteria (note that in this pathway display, the reactions of this enzyme are actually labeled as [EC 3.6.1.5]). This enzyme removes the terminal phosphate group from nucleoside triphosphates, generating the corresponding diphophates. Even though the enzymes EC 6.3.4.2, CTP synthase (glutamine hydrolysing), CTP synthase, and EC 3.1.3.5, 5′-nucleotidase, 5′-nucleotidase, have not been studied in plants at this time, they are predicted to function in them [PMID 16669783].

Reactions in order:
1. 2 H2O + UTP => 2 H+ + 2 phosphate + UMP (EC 3.6.1.5; RXN-12199)
   no enzyme is linked to this step in the database
2. UMP + H2O => uridine + phosphate (EC 3.1.3.5; RXN-14025)
   no enzyme is linked to this step in the database
3. 2 H2O + CTP => 2 H+ + 2 phosphate + CMP (EC 3.6.1.5; RXN-12200)
   no enzyme is linked to this step in the database
4. CMP + H2O => cytidine + phosphate (EC 3.1.3.91, 3.1.3.5; RXN-14026)
   enzyme: CMP phosphatase, encoded by Manes.10G059200
5. ATP + UTP + L-glutamine + H2O => 2 H+ + ADP + phosphate + CTP + L-glutamate (EC 6.3.4.2; CTPSYN-RXN)
   enzyme: CTP synthetase, encoded by Manes.16G055100, Manes.16G061200, Manes.03G076400, Manes.01G225700, Manes.05G001700

Genes (6): Manes.10G059200, Manes.16G055100, Manes.16G061200, Manes.03G076400, Manes.01G225700, Manes.05G001700
